1973155.3 (emmamglass/bacterialvaginosis_interactions): Valine, leucine and isoleucine biosynthesis
Organism: Gardnerella sp. DNF01162
3 reactions and 3 genes.
The model file names no subsystems; reactions are grouped by the subsystem or pathway that their identifiers have in BiGG, VMH, KEGG or MetaCyc, so a group may be only a fragment of its pathway.
Identifiers like gva:HMPREF0424_0819 are KEGG genes, often of other species, which seem to stand in for this genome's matching genes.

- L-Valine + Pyruvate <-> 3-Methyl-2-oxobutanoate + L-Alanine in the cytosol. Valine--Pyruvate Aminotransferase (EC 2.6.1.66), encoded by gva:HMPREF0424_0819 or gva:HMPREF0424_1311.
- Pyruvate + H+ + 2-Oxobutyrate <-> CO2 + 2-Aceto-2-hydroxybutanoate in the cytosol. Acetolactate Synthase (EC 2.2.1.6), encoded by gva:HMPREF0424_1043.
- 2 Pyruvate + H+ -> CO2 + (2S)-2-hydroxy-2-methyl-3-oxobutanoate in the cytosol. (S)-2-acetolactate pyruvate-lyase (carboxylating) (EC 2.2.1.6, 4.1.3.18), encoded by gva:HMPREF0424_1043.